Organism: Calothrix parasitica NIES-267. Proteins placed by automatic annotation (unreviewed entries).

Member: acyl phosphate:glycerol-3-phosphate acyltransferase (EC 2.3.1.275). Genes: plsY (NIES267_05020, A0A1Z4LIH7)
  an acyl phosphate + sn-glycerol 3-phosphate = a 1-acyl-sn-glycero-3-phosphate + phosphate [RHEA:34075]
Member: phosphate acyltransferase (EC 2.3.1.274). Genes: plsX (NIES267_58800, A0A1Z4LYS7)
  a fatty acyl-[ACP] + phosphate = an acyl phosphate + holo-[ACP] [RHEA:42292]

Pathway: phospholipid metabolism (lipid metabolism) in Calothrix parasitica NIES-267.
